Protein homeostasis > autophagy > initiation complex > kinase component ATG1
Ceratophyllum demersum, MapMan bin assignment (PLAZA 5.0)

Identifier: 19.3.1.1
Parent bin: Protein homeostasis > autophagy > initiation complex

Genes assigned to this bin (3):
- CDE02G2829
- CDE03G0126
- CDE04G2119
